Disease: cerebral atherosclerosis
Species: Mus musculus
Database: Rat Genome Database disease ontology annotations
Description: An atherosclerosis of the cerebral vasculature.
Identifier: DOID:12720
Synonyms: cerebral atheroscleroses
Parent terms: is a atherosclerosis
Evidence codes: ISO sequence orthology

Genes annotated directly (1):
- Kalrn (kalirin, RhoGEF kinase): susceptibility, ISO PMID:30232674
